Organism: Parastrongyloides trichosuri. Proteins placed by automatic annotation (unreviewed entries).

Sub-pathway: selenocysteinyl-tRNA(Sec) from L-seryl-tRNA(Sec) (archaeal/eukaryal route)
Step 2 of 2: O-phospho-L-seryl-tRNA(Sec):L-selenocysteinyl-tRNA synthase (EC 2.9.1.2). Genes: A0A0N4Z684
  O-phospho-L-seryl-tRNA(Sec) + selenophosphate + H2O = L-selenocysteinyl-tRNA(Sec) + 2 phosphate [RHEA:25041]

Pathway: selenocysteinyl-tRNA(Sec) biosynthesis (aminoacyl-trna biosynthesis) in Parastrongyloides trichosuri.
